AGORA2 Capnocytophaga sp oral taxon 329 str F0087: Transport, periplasmatic (part 3 of 3)
Organism: Capnocytophaga sp oral taxon 329 str F0087
542 reactions.

360. Metronidazole Beta-D-Glucuronide diffusion extracellular to periplasm (MTZ_GLCtex)
   Metronidazole Beta-D-Glucuronide [extracellular space] ⇌ Metronidazole Beta-D-Glucuronide [periplasm]

361. Metronidazole diffusion extracellular to periplasm (MTZtex)
   Metronidazole [extracellular space] ⇌ Metronidazole [periplasm]

362. Nitrous oxide diffusion extracellular to periplasm (N2Otex)
   Nitrous oxide [extracellular space] ⇌ Nitrous oxide [periplasm]

363. Sodium diffusion extracellular to periplasm (NA1tex)
   Sodium [extracellular space] ⇌ Sodium [periplasm]

364. Sodium Proton Antiporter (H:Na Is 1:1), periplasmatic (NAt3_1pp)
   proton [periplasm] + Sodium [cytosol] ⇌ proton [cytosol] + Sodium [periplasm]

365. Nitrosochloramphenicol diffusion extracellular to periplasm (NCHLPHNCLtex)
   Nitrosochloramphenicol [extracellular space] ⇌ Nitrosochloramphenicol [periplasm]

366. Nitrosochloramphenicol transport, reversible, hypothetical reaction, periplasmatic (tNCAPpp)
   Nitrosochloramphenicol [periplasm] ⇌ Nitrosochloramphenicol [cytosol]

367. Transport of Ammonium ion, periplasmatic (NH4tbpp)
   Ammonium [periplasm] ⇌ Ammonium [cytosol]

368. Ammonium diffusion extracellular to periplasm (NH4tex)
   Ammonium [extracellular space] ⇌ Ammonium [periplasm]

369. NMN diffusion extracellular to periplasm (NMNtex)
   NMN [extracellular space] ⇌ NMN [periplasm]

370. NMN permease, periplasmatic (NMNPpp)
   NMN [periplasm] → NMN [cytosol]

371. Nitrite diffusion extracellular to periplasm (NO2tex)
   Nitrite [extracellular space] ⇌ Nitrite [periplasm]

372. nitrite transport in via proton symport, irreversible, periplasmatic (NO2t2pp)
   proton [periplasm] + Nitrite [periplasm] → proton [cytosol] + Nitrite [cytosol]

373. Nitrate diffusion extracellular to periplasm (NO3tex)
   Nitrate [extracellular space] ⇌ Nitrate [periplasm]

374. nitrate transport in via proton symport, periplasmatic (NO3t2pp)
   proton [periplasm] + Nitrate [periplasm] → proton [cytosol] + Nitrate [cytosol]

375. Nitric oxide diffusion extracellular to periplasm (NOtex)
   Nitric oxide [extracellular space] ⇌ Nitric oxide [periplasm]

376. Nisoldipine (M5) Glucuronide diffusion extracellular to periplasm (NSLDP_M5_GLCtex)
   Nisoldipine (M5) Glucuronide [extracellular space] ⇌ Nisoldipine (M5) Glucuronide [periplasm]

377. Nisoldipine (M5) diffusion extracellular to periplasm (NSLDP_M5tex)
   Nisoldipine (M5) [extracellular space] ⇌ Nisoldipine (M5) [periplasm]

378. Norverapamil Glucuronide diffusion extracellular to periplasm (NVERP_GLCtex)
   Norverapamil Glucuronide [extracellular space] ⇌ Norverapamil Glucuronide [periplasm]

379. Norverapamil diffusion extracellular to periplasm (NVERPtex)
   Norverapamil [extracellular space] ⇌ Norverapamil [periplasm]

380. Nitrazepam, Benzalin, Neozepam diffusion extracellular to periplasm (NZPtex)
   Nitrazepam, Benzalin, Neozepam [extracellular space] ⇌ Nitrazepam, Benzalin, Neozepam [periplasm]

381. Nitrazepam transport, reversible, hypothetical reaction, periplasmatic (tNZPpp)
   Nitrazepam, Benzalin, Neozepam [periplasm] ⇌ Nitrazepam, Benzalin, Neozepam [cytosol]

382. N-Hydroxylated Phenacetin Glucuronide diffusion extracellular to periplasm (N_OH_PHTN_GLCtex)
   N-Hydroxylated Phenacetin Glucuronide [extracellular space] ⇌ N-Hydroxylated Phenacetin Glucuronide [periplasm]

383. N-Hydroxylated Phenacetin diffusion extracellular to periplasm (N_OH_PHTNtex)
   N-Hydroxylated Phenacetin [extracellular space] ⇌ N-Hydroxylated Phenacetin [periplasm]

384. O2 transport in via diffusion, periplasmatic (O2t5ipp)
   O2 [periplasm] → O2 [cytosol]

385. O2 diffusion extracellular to periplasm (O2tex)
   O2 [extracellular space] ⇌ O2 [periplasm]

386. octadecanoate (n-C18:0) diffusion extracellular to periplasm (OCDCAtex)
   octadecanoate (n-C18:0) [extracellular space] ⇌ octadecanoate (n-C18:0) [periplasm]

387. Octadecanoate transport via proton symport, periplasmatic (OCDCAt2pp)
   proton [periplasm] + octadecanoate (n-C18:0) [periplasm] → proton [cytosol] + octadecanoate (n-C18:0) [cytosol]

388. O-Desmethylepigalantamine Glucuronide diffusion extracellular to periplasm (ODSM_EGLTMN_GLCtex)
   O-Desmethylepigalantamine Glucuronide [extracellular space] ⇌ O-Desmethylepigalantamine Glucuronide [periplasm]

389. O-Desmethylepigalantamine diffusion extracellular to periplasm (ODSM_EGLTMNtex)
   O-Desmethylepigalantamine [extracellular space] ⇌ O-Desmethylepigalantamine [periplasm]

390. O-Desmethylgalantamine Glucuronide diffusion extracellular to periplasm (ODSM_GLTMN_GLCtex)
   O-Desmethylgalantamine Glucuronide [extracellular space] ⇌ O-Desmethylgalantamine Glucuronide [periplasm]

391. O-Desmethylgalantamine diffusion extracellular to periplasm (ODSM_GLTMNtex)
   O-Desmethylgalantamine [extracellular space] ⇌ O-Desmethylgalantamine [periplasm]

392. Etravarine Monohydroxylated Glucuronide (M7) diffusion extracellular to periplasm (OH_ETR_GLCtex)
   Etravarine Monohydroxylated Glucuronide (M7) [extracellular space] ⇌ Etravarine Monohydroxylated Glucuronide (M7) [periplasm]

393. Etravarine Monohydroxylated (M1, M2, M3) diffusion extracellular to periplasm (OH_ETRtex)
   Etravarine Monohydroxylated (M1, M2, M3) [extracellular space] ⇌ Etravarine Monohydroxylated (M1, M2, M3) [periplasm]

394. Phenobarbital O-Glucuronide diffusion extracellular to periplasm (OH_PBL_GLCtex)
   Phenobarbital O-Glucuronide [extracellular space] ⇌ Phenobarbital O-Glucuronide [periplasm]

395. P-Hydroxyphenobarbital diffusion extracellular to periplasm (OH_PBLtex)
   P-Hydroxyphenobarbital [extracellular space] ⇌ P-Hydroxyphenobarbital [periplasm]

396. Lead diffusion extracellular to periplasm (PBtex)
   Lead [extracellular space] ⇌ Lead [periplasm]

397. Lead (Pb+2) ABC transporter, periplasmatic (PBtpp)
   ATP [cytosol] + Water [cytosol] + Lead [cytosol] → ADP [cytosol] + proton [cytosol] + Lead [periplasm] + hydrogenphosphate [cytosol]

398. Protoheme diffusion extracellular to periplasm (PHEMEtex)
   Protoheme [extracellular space] ⇌ Protoheme [periplasm]

399. Heme transport via ABC system, periplasmatic (HEMEtipp)
   ATP [cytosol] + Water [cytosol] + Protoheme [periplasm] → ADP [cytosol] + proton [cytosol] + Protoheme [cytosol] + hydrogenphosphate [cytosol]

400. L-phenylalanine diffusion extracellular to periplasm (PHE_Ltex)
   L-phenylalanine [extracellular space] ⇌ L-phenylalanine [periplasm]

401. L-phenylalanine reversible transport via proton symport, periplasmatic (PHEt2rpp)
   proton [periplasm] + L-phenylalanine [periplasm] ⇌ proton [cytosol] + L-phenylalanine [cytosol]

402. 3-(3-Hydroxyphenyl)Propionate Glucuronide diffusion extracellular to periplasm (PHPPA_GLCtex)
   3-(3-Hydroxyphenyl)Propionate Glucuronide [extracellular space] ⇌ 3-(3-Hydroxyphenyl)Propionate Glucuronide [periplasm]

403. p-hydroxyphenylpropionic acid diffusion extracellular to periplasm (PHPPAtex)
   p-hydroxyphenylpropionic acid [extracellular space] ⇌ p-hydroxyphenylpropionic acid [periplasm]

404. Phenacetin Glucuronide diffusion extracellular to periplasm (PHTN_GLCtex)
   Phenacetin Glucuronide [extracellular space] ⇌ Phenacetin Glucuronide [periplasm]

405. Transport of Orthophosphate, periplasmatic (PIt6bpp)
   proton [periplasm] + hydrogenphosphate [periplasm] ⇌ proton [cytosol] + hydrogenphosphate [cytosol]

406. hydrogenphosphate diffusion extracellular to periplasm (PItex)
   hydrogenphosphate [extracellular space] ⇌ hydrogenphosphate [periplasm]

407. (R)-Pantothenate diffusion extracellular to periplasm (PNTO_Rtex)
   (R)-Pantothenate [extracellular space] ⇌ (R)-Pantothenate [periplasm]

408. Pantothenate transport via ECF transporter, periplasmatic (PNTOabcpp)
   ATP [cytosol] + Water [cytosol] + (R)-Pantothenate [periplasm] → ADP [cytosol] + proton [cytosol] + hydrogenphosphate [cytosol] + (R)-Pantothenate [cytosol]

409. Diphosphate export via proton symport, periplasmatic (PPIt2epp)
   proton [cytosol] + Diphosphate [cytosol] → proton [periplasm] + Diphosphate [periplasm]

410. Diphosphate diffusion extracellular to periplasm (PPItex)
   Diphosphate [extracellular space] ⇌ Diphosphate [periplasm]

411. Probenecid Acyl Beta-D-Glucuronide diffusion extracellular to periplasm (PROB_GLCtex)
   Probenecid Acyl Beta-D-Glucuronide [extracellular space] ⇌ Probenecid Acyl Beta-D-Glucuronide [periplasm]

412. Probenecid diffusion extracellular to periplasm (PROBtex)
   Probenecid [extracellular space] ⇌ Probenecid [periplasm]

413. Prontosil Glucuronide diffusion extracellular to periplasm (PRONT_GLCtex)
   Prontosil Glucuronide [extracellular space] ⇌ Prontosil Glucuronide [periplasm]

414. Prontosil diffusion extracellular to periplasm (PRONTtex)
   Prontosil [extracellular space] ⇌ Prontosil [periplasm]

415. Propranolol Glucuronide diffusion extracellular to periplasm (PROPL_GLCtex)
   Propranolol Glucuronide [extracellular space] ⇌ Propranolol Glucuronide [periplasm]

416. Propranolol diffusion extracellular to periplasm (PROPLtex)
   Propranolol [extracellular space] ⇌ Propranolol [periplasm]

417. L-proline diffusion extracellular to periplasm (PRO_Ltex)
   L-proline [extracellular space] ⇌ L-proline [periplasm]

418. L-Proline Reversible Transport via Proton Symport, periplasmatic (PROt2rpp)
   proton [periplasm] + L-proline [periplasm] ⇌ proton [cytosol] + L-proline [cytosol]

419. Paroxetine Mii Glucuronide diffusion extracellular to periplasm (PRX_MII_GLCtex)
   Paroxetine Mii Glucuronide [extracellular space] ⇌ Paroxetine Mii Glucuronide [periplasm]

420. Paroxetine Mii diffusion extracellular to periplasm (PRX_MIItex)
   Paroxetine Mii [extracellular space] ⇌ Paroxetine Mii [periplasm]

421. Paroxetine Mi Glucuronide diffusion extracellular to periplasm (PRX_MI_GLCtex)
   Paroxetine Mi Glucuronide [extracellular space] ⇌ Paroxetine Mi Glucuronide [periplasm]

422. Paroxetine Mi diffusion extracellular to periplasm (PRX_MItex)
   Paroxetine Mi [extracellular space] ⇌ Paroxetine Mi [periplasm]

423. Putrescine diffusion extracellular to periplasm (PTRCtex)
   Putrescine [extracellular space] ⇌ Putrescine [periplasm]

424. putrescine transport in via proton symport, periplasmatic (PTRCt2pp)
   proton [periplasm] + Putrescine [periplasm] → proton [cytosol] + Putrescine [cytosol]

425. pitavastatin-glucuronide diffusion extracellular to periplasm (PTVSTGLUCtex)
   pitavastatin-glucuronide [extracellular space] ⇌ pitavastatin-glucuronide [periplasm]

426. pitavastatin diffusion extracellular to periplasm (PTVSTtex)
   pitavastatin [extracellular space] ⇌ pitavastatin [periplasm]

427. pravastatin glucuronide diffusion extracellular to periplasm (PVSGLUCtex)
   pravastatin glucuronide [extracellular space] ⇌ pravastatin glucuronide [periplasm]

428. pravastatin diffusion extracellular to periplasm (PVStex)
   pravastatin [extracellular space] ⇌ pravastatin [periplasm]

429. Lactam N-Glucuronide Of R406 diffusion extracellular to periplasm (R406_GLCtex)
   Lactam N-Glucuronide Of R406 [extracellular space] ⇌ Lactam N-Glucuronide Of R406 [periplasm]

430. R406 diffusion extracellular to periplasm (R406tex)
   R406 [extracellular space] ⇌ R406 [periplasm]

431. Glucuronide R529 diffusion extracellular to periplasm (R529_GLCtex)
   Glucuronide R529 [extracellular space] ⇌ Glucuronide R529 [periplasm]

432. R529 diffusion extracellular to periplasm (R529tex)
   R529 [extracellular space] ⇌ R529 [periplasm]

433. R788 (Fostamatinib) diffusion extracellular to periplasm (R788tex)
   R788 (Fostamatinib) [extracellular space] ⇌ R788 (Fostamatinib) [periplasm]

434. regorafenib-N-?î?Ö-glucuronide diffusion extracellular to periplasm (REGFNB_GLCtex)
   regorafenib-N-ß-glucuronide [extracellular space] ⇌ regorafenib-N-ß-glucuronide [periplasm]

435. Regorafenib diffusion extracellular to periplasm (REGFNBtex)
   Regorafenib [extracellular space] ⇌ Regorafenib [periplasm]

436. Repaglinide Acyl-Beta-D-Glucuronide diffusion extracellular to periplasm (REP_GLCtex)
   Repaglinide Acyl-Beta-D-Glucuronide [extracellular space] ⇌ Repaglinide Acyl-Beta-D-Glucuronide [periplasm]

437. Repaglinide diffusion extracellular to periplasm (REPtex)
   Repaglinide [extracellular space] ⇌ Repaglinide [periplasm]

438. SKF 104557 Carbamyl Glucuronide diffusion extracellular to periplasm (RPN_104557_CB_GLCtex)
   SKF 104557 Carbamyl Glucuronide [extracellular space] ⇌ SKF 104557 Carbamyl Glucuronide [periplasm]

439. SKF 104557  (N-Despropyl Ropinirole) diffusion extracellular to periplasm (RPN_104557tex)
   SKF 104557 (N-Despropyl Ropinirole) [extracellular space] ⇌ SKF 104557 (N-Despropyl Ropinirole) [periplasm]

440. SKF 96990 Glucuronide diffusion extracellular to periplasm (RPN_96990_GLCtex)
   SKF 96990 Glucuronide [extracellular space] ⇌ SKF 96990 Glucuronide [periplasm]

441. SKF 96990 diffusion extracellular to periplasm (RPN_96990tex)
   SKF 96990 [extracellular space] ⇌ SKF 96990 [periplasm]

442. SKF 89124 Glucuronide diffusion extracellular to periplasm (RPN_OH_GLCtex)
   SKF 89124 Glucuronide [extracellular space] ⇌ SKF 89124 Glucuronide [periplasm]

443. Hydroxy Ropinirole diffusion extracellular to periplasm (RPN_OHtex)
   Hydroxy Ropinirole [extracellular space] ⇌ Hydroxy Ropinirole [periplasm]

444. rosuvastatin-glucuronide diffusion extracellular to periplasm (RSVGLUCtex)
   rosuvastatin-glucuronide [extracellular space] ⇌ rosuvastatin-glucuronide [periplasm]

445. rosuvastatin diffusion extracellular to periplasm (RSVtex)
   rosuvastatin [extracellular space] ⇌ rosuvastatin [periplasm]

446. R-6-Hydroxywarfarin Glucuronate diffusion extracellular to periplasm (R_6OH_WARF_GLCtex)
   R-6-Hydroxywarfarin Glucuronate [extracellular space] ⇌ R-6-Hydroxywarfarin Glucuronate [periplasm]

447. R-6-Hydroxywarfarin diffusion extracellular to periplasm (R_6OH_WARFtex)
   R-6-Hydroxywarfarin [extracellular space] ⇌ R-6-Hydroxywarfarin [periplasm]

448. R-7-Hydroxy Warfarin Glucuronate diffusion extracellular to periplasm (R_7OH_WARF_GLCtex)
   R-7-Hydroxy Warfarin Glucuronate [extracellular space] ⇌ R-7-Hydroxy Warfarin Glucuronate [periplasm]

449. R-7-Hydroxywarfarin diffusion extracellular to periplasm (R_7OH_WARFtex)
   R-7-Hydroxywarfarin [extracellular space] ⇌ R-7-Hydroxywarfarin [periplasm]

450. R-8-Hydroxywarfarin Glucuronate diffusion extracellular to periplasm (R_8OH_WARF_GLCtex)
   R-8-Hydroxywarfarin Glucuronate [extracellular space] ⇌ R-8-Hydroxywarfarin Glucuronate [periplasm]

451. R-8-Hydroxywarfarin diffusion extracellular to periplasm (R_8OH_WARFtex)
   R-8-Hydroxywarfarin [extracellular space] ⇌ R-8-Hydroxywarfarin [periplasm]

452. Sb-611855 (Intermediate Of M3) diffusion extracellular to periplasm (SB_611855tex)
   Sb-611855 (Intermediate Of M3) [extracellular space] ⇌ Sb-611855 (Intermediate Of M3) [periplasm]

453. Sb_Y (Intermediate Of M4) diffusion extracellular to periplasm (SB_Ytex)
   Sb_Y (Intermediate Of M4) [extracellular space] ⇌ Sb_Y (Intermediate Of M4) [periplasm]

454. SCH 488128 diffusion extracellular to periplasm (SCH_488128tex)
   SCH 488128 [extracellular space] ⇌ SCH 488128 [periplasm]

455. SCH 57871 Glucuronide diffusion extracellular to periplasm (SCH_57871_GLCtex)
   SCH 57871 Glucuronide [extracellular space] ⇌ SCH 57871 Glucuronide [periplasm]

456. SCH 57871 diffusion extracellular to periplasm (SCH_57871tex)
   SCH 57871 [extracellular space] ⇌ SCH 57871 [periplasm]

457. L-serine diffusion extracellular to periplasm (SER_Ltex)
   L-serine [extracellular space] ⇌ L-serine [periplasm]

458. L-serine reversible transport via proton symport, periplasmatic (SERt2rpp)
   proton [periplasm] + L-serine [periplasm] ⇌ proton [cytosol] + L-serine [cytosol]

459. Nw 1689 Acyl Glucuronide diffusion extracellular to periplasm (SFND_1689_GLCtex)
   Nw 1689 Acyl Glucuronide [extracellular space] ⇌ Nw 1689 Acyl Glucuronide [periplasm]

460. Nw 1689 (N-Dealkylated Safinamide) diffusion extracellular to periplasm (SFND_1689tex)
   Nw 1689 (N-Dealkylated Safinamide) [extracellular space] ⇌ Nw 1689 (N-Dealkylated Safinamide) [periplasm]

461. Sulfathiazole Glucuronide diffusion extracellular to periplasm (SFTZ_GLCtex)
   Sulfathiazole Glucuronide [extracellular space] ⇌ Sulfathiazole Glucuronide [periplasm]

462. Sulfathiazole diffusion extracellular to periplasm (SFTZtex)
   Sulfathiazole [extracellular space] ⇌ Sulfathiazole [periplasm]

463. Siroheme diffusion extracellular to periplasm (SHEMEtex)
   Siroheme [extracellular space] ⇌ Siroheme [periplasm]

464. Siroheme transport via ABC system, periplasmatic (SHEMEabcpp)
   ATP [cytosol] + Water [cytosol] + Siroheme [periplasm] → ADP [cytosol] + proton [cytosol] + hydrogenphosphate [cytosol] + Siroheme [cytosol]

465. simvastatin-acyl-glucuronide diffusion extracellular to periplasm (SIMVGLUCtex)
   simvastatin-acyl-glucuronide [extracellular space] ⇌ simvastatin-acyl-glucuronide [periplasm]

466. 2-Sulfamoylacetylphenol Glucuronide diffusion extracellular to periplasm (SMAP_GLCtex)
   2-Sulfamoylacetylphenol Glucuronide [extracellular space] ⇌ 2-Sulfamoylacetylphenol Glucuronide [periplasm]

467. 2-Sulfamoylacetylphenol diffusion extracellular to periplasm (SMAPtex)
   2-Sulfamoylacetylphenol [extracellular space] ⇌ 2-Sulfamoylacetylphenol [periplasm]

468. simvastatin dihydroxy acid form diffusion extracellular to periplasm (SMVACIDtex)
   simvastatin dihydroxy acid form [extracellular space] ⇌ simvastatin dihydroxy acid form [periplasm]

469. SN38 glucuronide diffusion extracellular to periplasm (SN38Gtex)
   SN38 glucuronide [extracellular space] ⇌ SN38 glucuronide [periplasm]

470. SN-38 diffusion extracellular to periplasm (SN38tex)
   SN-38 [extracellular space] ⇌ SN-38 [periplasm]

471. sulfate diffusion extracellular to periplasm (SO4tex)
   sulfate [extracellular space] ⇌ sulfate [periplasm]

472. sulfate transport in via proton symport, periplasmatic (SO4t2pp)
   proton [periplasm] + sulfate [periplasm] ⇌ proton [cytosol] + sulfate [cytosol]

473. Spermidine diffusion extracellular to periplasm (SPMDtex)
   Spermidine [extracellular space] ⇌ Spermidine [periplasm]

474. spermidine transport via ABC system, periplasmatic (SPMDabcpp), EC 3.6.3.31
   ATP [cytosol] + Water [cytosol] + Spermidine [periplasm] → ADP [cytosol] + proton [cytosol] + hydrogenphosphate [cytosol] + Spermidine [cytosol]

475. Sulfinpyrazone Glucuronide diffusion extracellular to periplasm (SPZ_GLCtex)
   Sulfinpyrazone Glucuronide [extracellular space] ⇌ Sulfinpyrazone Glucuronide [periplasm]

476. Sulfinpyrazone Sulfone Glucuronide diffusion extracellular to periplasm (SPZ_SFN_GLCtex)
   Sulfinpyrazone Sulfone Glucuronide [extracellular space] ⇌ Sulfinpyrazone Sulfone Glucuronide [periplasm]

477. Sulfinpyrazone Sulfone diffusion extracellular to periplasm (SPZ_SFNtex)
   Sulfinpyrazone Sulfone [extracellular space] ⇌ Sulfinpyrazone Sulfone [periplasm]

478. Sulfinpyrazone diffusion extracellular to periplasm (SPZtex)
   Sulfinpyrazone [extracellular space] ⇌ Sulfinpyrazone [periplasm]

479. Sorivudine diffusion extracellular to periplasm (SRVtex)
   Sorivudine [extracellular space] ⇌ Sorivudine [periplasm]

480. Sorivudine transport in via proton symport, periplasmatic (SRVt2pp)
   proton [periplasm] + Sorivudine [periplasm] → proton [cytosol] + Sorivudine [cytosol]

481. Sitagliptin M3 (Ether Glucuronide Conjugate Of A Hydroxylated Derivative) diffusion extracellular to periplasm (STG_M3tex)
   Sitagliptin M3 (Ether Glucuronide Conjugate Of A Hydroxylated Derivative) [extracellular space] ⇌ Sitagliptin M3 (Ether Glucuronide Conjugate Of A Hydroxylated Derivative) [periplasm]

482. Sitagliptin M4 (N-Carbomyl Glucuronide Conjugate) diffusion extracellular to periplasm (STG_M4tex)
   Sitagliptin M4 (N-Carbomyl Glucuronide Conjugate) [extracellular space] ⇌ Sitagliptin M4 (N-Carbomyl Glucuronide Conjugate) [periplasm]

483. Sitagliptin diffusion extracellular to periplasm (STGtex)
   Sitagliptin [extracellular space] ⇌ Sitagliptin [periplasm]

484. Succinate diffusion extracellular to periplasm (SUCCtex)
   Succinate [extracellular space] ⇌ Succinate [periplasm]

485. succinate transport via proton symport, periplasmatic (SUCCt2rpp)
   proton [periplasm] + Succinate [periplasm] ⇌ proton [cytosol] + Succinate [cytosol]

486. S-4-Hydroxywarfarin Glucuronate diffusion extracellular to periplasm (S_4OH_WARF_GLCtex)
   S-4-Hydroxywarfarin Glucuronate [extracellular space] ⇌ S-4-Hydroxywarfarin Glucuronate [periplasm]

487. S-4-Hydroxywarfarin diffusion extracellular to periplasm (S_4OH_WARFtex)
   S-4-Hydroxywarfarin [extracellular space] ⇌ S-4-Hydroxywarfarin [periplasm]

488. S-6-Hydroxywarfarin Glucuronate diffusion extracellular to periplasm (S_6OH_WARF_GLCtex)
   S-6-Hydroxywarfarin Glucuronate [extracellular space] ⇌ S-6-Hydroxywarfarin Glucuronate [periplasm]

489. S-6-Hydroxywarfarin diffusion extracellular to periplasm (S_6OH_WARFtex)
   S-6-Hydroxywarfarin [extracellular space] ⇌ S-6-Hydroxywarfarin [periplasm]

490. N-(2-Methyl-3-Chlorophenyl)-Anthranilic Acid diffusion extracellular to periplasm (TATtex)
   N-(2-Methyl-3-Chlorophenyl)-Anthranilic Acid [extracellular space] ⇌ N-(2-Methyl-3-Chlorophenyl)-Anthranilic Acid [periplasm]

491. Taurine diffusion extracellular to periplasm (TAURtex)
   Taurine [extracellular space] ⇌ Taurine [periplasm]

492. Taurocholate diffusion extracellular to periplasm (TCHOLAtex)
   taurocholate [extracellular space] ⇌ taurocholate [periplasm]

493. taurochenodeoxycholate diffusion extracellular to periplasm (TDCHOLAtex)
   taurochenodeoxycholate [extracellular space] ⇌ taurochenodeoxycholate [periplasm]

494. Troglitazone Glucuronide diffusion extracellular to periplasm (TGZ_GLCtex)
   Troglitazone Glucuronide [extracellular space] ⇌ Troglitazone Glucuronide [periplasm]

495. Troglitazone diffusion extracellular to periplasm (TGZtex)
   Troglitazone [extracellular space] ⇌ Troglitazone [periplasm]

496. Thiamin diffusion extracellular to periplasm (THMtex)
   Thiamin [extracellular space] ⇌ Thiamin [periplasm]

497. thiamine transport via ABC system, periplasmatic (THMabcpp)
   ATP [cytosol] + Water [cytosol] + Thiamin [periplasm] → ADP [cytosol] + proton [cytosol] + hydrogenphosphate [cytosol] + Thiamin [cytosol]

498. L-threonine diffusion extracellular to periplasm (THR_Ltex)
   L-threonine [extracellular space] ⇌ L-threonine [periplasm]

499. L-threonine reversible transport via proton symport, periplasmatic (THRt2rpp)
   proton [periplasm] + L-threonine [periplasm] ⇌ proton [cytosol] + L-threonine [cytosol]

500. thiomethyl-sulphoxide-conjugate-acetaminophen diffusion extracellular to periplasm (THSACMPtex)
   thiomethyl-sulphoxide-conjugate-acetaminophen [extracellular space] ⇌ thiomethyl-sulphoxide-conjugate-acetaminophen [periplasm]

501. Thymidine diffusion extracellular to periplasm (THYMDtex)
   Thymidine [extracellular space] ⇌ Thymidine [periplasm]

502. Thymidine Transport in via Proton Symport Reversible, periplasmatic (THMDt2rpp)
   proton [periplasm] + Thymidine [periplasm] ⇌ proton [cytosol] + Thymidine [cytosol]

503. Tolfenamic Acid 1A diffusion extracellular to periplasm (TLF_A_1Atex)
   Tolfenamic Acid 1A [extracellular space] ⇌ Tolfenamic Acid 1A [periplasm]

504. Tolfenamic Acid 1B diffusion extracellular to periplasm (TLF_A_1Btex)
   Tolfenamic Acid 1B [extracellular space] ⇌ Tolfenamic Acid 1B [periplasm]

505. Tolfenamic Acid 1X diffusion extracellular to periplasm (TLF_A_1Xtex)
   Tolfenamic Acid 1X [extracellular space] ⇌ Tolfenamic Acid 1X [periplasm]

506. Tolfenamic Acid 2A diffusion extracellular to periplasm (TLF_A_2Atex)
   Tolfenamic Acid 2A [extracellular space] ⇌ Tolfenamic Acid 2A [periplasm]

507. Tolfenamic Acid 2 diffusion extracellular to periplasm (TLF_A_2tex)
   Tolfenamic Acid 2 [extracellular space] ⇌ Tolfenamic Acid 2 [periplasm]

508. Tolfenamic Acid 3 diffusion extracellular to periplasm (TLF_A_3tex)
   Tolfenamic Acid 3 [extracellular space] ⇌ Tolfenamic Acid 3 [periplasm]

509. Tolfenamic Acid 4 diffusion extracellular to periplasm (TLF_A_4tex)
   Tolfenamic Acid 4 [extracellular space] ⇌ Tolfenamic Acid 4 [periplasm]

510. N-(2-Hydroxymethyl-3-Chlorophenyl)-Anthranilic Acid  diffusion extracellular to periplasm (TLF_A_M1tex)
   N-(2-Hydroxymethyl-3-Chlorophenyl)-Anthranilic Acid [extracellular space] ⇌ N-(2-Hydroxymethyl-3-Chlorophenyl)-Anthranilic Acid [periplasm]

511. N-(2-Hydroxymethyl-3-Chloro-4-Hydroxyphenyl)-Anthranilic Acid  diffusion extracellular to periplasm (TLF_A_M2tex)
   N-(2-Hydroxymethyl-3-Chloro-4-Hydroxyphenyl)-Anthranilic Acid [extracellular space] ⇌ N-(2-Hydroxymethyl-3-Chloro-4-Hydroxyphenyl)-Anthranilic Acid [periplasm]

512. N-(2-Formyl-3-Chlorophenyl) Anthranilic Acid  diffusion extracellular to periplasm (TLF_A_M3tex)
   N-(2-Formyl-3-Chlorophenyl) Anthranilic Acid [extracellular space] ⇌ N-(2-Formyl-3-Chlorophenyl) Anthranilic Acid [periplasm]

513. Tolfenamic Acid M4A diffusion extracellular to periplasm (TLF_A_M4Atex)
   Tolfenamic Acid M4A [extracellular space] ⇌ Tolfenamic Acid M4A [periplasm]

514. N-(2-Methyl-3- Chloro-4-Hydroxyphenyl)-Anthranilic Acid  diffusion extracellular to periplasm (TLF_A_M4tex)
   N-(2-Methyl-3- Chloro-4-Hydroxyphenyl)-Anthranilic Acid [extracellular space] ⇌ N-(2-Methyl-3- Chloro-4-Hydroxyphenyl)-Anthranilic Acid [periplasm]

515. Tolfenamic Acid M5A diffusion extracellular to periplasm (TLF_A_M5Atex)
   Tolfenamic Acid M5A [extracellular space] ⇌ Tolfenamic Acid M5A [periplasm]

516. Tolfenamic Acid M5B diffusion extracellular to periplasm (TLF_A_M5Btex)
   Tolfenamic Acid M5B [extracellular space] ⇌ Tolfenamic Acid M5B [periplasm]

517. N-(2-Methyl-3-Chloro-5-Hydroxyphenyl)-Anthranilic Acid  diffusion extracellular to periplasm (TLF_A_M5tex)
   N-(2-Methyl-3-Chloro-5-Hydroxyphenyl)-Anthranilic Acid [extracellular space] ⇌ N-(2-Methyl-3-Chloro-5-Hydroxyphenyl)-Anthranilic Acid [periplasm]

518. N-(2-Carboxy-3-Chlorophenyl)-Anthranilic Acid  diffusion extracellular to periplasm (TLF_A_M6tex)
   N-(2-Carboxy-3-Chlorophenyl)-Anthranilic Acid [extracellular space] ⇌ N-(2-Carboxy-3-Chlorophenyl)-Anthranilic Acid [periplasm]

519. N-(2-Methyl-3-Chloro-4-Metoxyphenyl)-Anthranilic Acid  diffusion extracellular to periplasm (TLF_A_M9tex)
   N-(2-Methyl-3-Chloro-4-Metoxyphenyl)-Anthranilic Acid [extracellular space] ⇌ N-(2-Methyl-3-Chloro-4-Metoxyphenyl)-Anthranilic Acid [periplasm]

520. Tolfenamic Acid diffusion extracellular to periplasm (TLF_Atex)
   Tolfenamic Acid [extracellular space] ⇌ Tolfenamic Acid [periplasm]

521. Telmisartan Glucuronide diffusion extracellular to periplasm (TLMS_GLCtex)
   Telmisartan Glucuronide [extracellular space] ⇌ Telmisartan Glucuronide [periplasm]

522. Telmisartan diffusion extracellular to periplasm (TLMStex)
   Telmisartan [extracellular space] ⇌ Telmisartan [periplasm]

523. thiomethyl-conjugate-acetaminophen diffusion extracellular to periplasm (TMACMPtex)
   thiomethyl-conjugate-acetaminophen [extracellular space] ⇌ thiomethyl-conjugate-acetaminophen [periplasm]

524. Tolcapone N-Acetyl Amino Glucuronide diffusion extracellular to periplasm (TOLCP_AC_GLCtex)
   Tolcapone N-Acetyl Amino Glucuronide [extracellular space] ⇌ Tolcapone N-Acetyl Amino Glucuronide [periplasm]

525. Tolcapone N-Acetyl Amino Metabolite diffusion extracellular to periplasm (TOLCP_ACtex)
   Tolcapone N-Acetyl Amino Metabolite [extracellular space] ⇌ Tolcapone N-Acetyl Amino Metabolite [periplasm]

526. Tolcapone Amine Glucuronide diffusion extracellular to periplasm (TOLCP_AM_GLCtex)
   Tolcapone Amine Glucuronide [extracellular space] ⇌ Tolcapone Amine Glucuronide [periplasm]

527. Tolcapone Amine Derivative diffusion extracellular to periplasm (TOLCP_AMtex)
   Tolcapone Amine Derivative [extracellular space] ⇌ Tolcapone Amine Derivative [periplasm]

528. Tolcapone 3-Beta-D-Glucuronide diffusion extracellular to periplasm (TOLCP_GLCtex)
   Tolcapone 3-Beta-D-Glucuronide [extracellular space] ⇌ Tolcapone 3-Beta-D-Glucuronide [periplasm]

529. Tolcapone?Ñ?è diffusion extracellular to periplasm (TOLCPtex)
   Tolcapone [extracellular space] ⇌ Tolcapone [periplasm]

530. Tempol Hydroxylamine diffusion extracellular to periplasm (TPNOHtex)
   Tempol Hydroxylamine [extracellular space] ⇌ Tempol Hydroxylamine [periplasm]

531. Tempol 1-O-Glucuronide And 4-O-Glucoside diffusion extracellular to periplasm (TPNO_1GLC_4Gtex)
   Tempol 1-O-Glucuronide And 4-O-Glucoside [extracellular space] ⇌ Tempol 1-O-Glucuronide And 4-O-Glucoside [periplasm]

532. Tempol 4-O-Glucuronide diffusion extracellular to periplasm (TPNO_4GLCtex)
   Tempol 4-O-Glucuronide [extracellular space] ⇌ Tempol 4-O-Glucuronide [periplasm]

533. Tempol 4-O-Glucoside diffusion extracellular to periplasm (TPNO_4Gtex)
   Tempol 4-O-Glucoside [extracellular space] ⇌ Tempol 4-O-Glucoside [periplasm]

534. thiomethyl-sulphoxide-acetaminophen-glucuronide diffusion extracellular to periplasm (TSACMGLUCtex)
   thiomethyl-sulphoxide-acetaminophen-glucuronide [extracellular space] ⇌ thiomethyl-sulphoxide-acetaminophen-glucuronide [periplasm]

535. tetradecanoate (n-C14:0) diffusion extracellular to periplasm (TTDCAtex)
   tetradecanoate (n-C14:0) [extracellular space] ⇌ tetradecanoate (n-C14:0) [periplasm]

536. Tetradecanoate transport via proton symport, periplasmatic (TTDCAt2pp)
   proton [periplasm] + tetradecanoate (n-C14:0) [periplasm] → proton [cytosol] + tetradecanoate (n-C14:0) [cytosol]

537. L-tyrosine diffusion extracellular to periplasm (TYR_Ltex)
   L-tyrosine [extracellular space] ⇌ L-tyrosine [periplasm]

538. L-tyrosine reversible transport via proton symport, periplasmatic (TYRt2rpp)
   proton [periplasm] + L-tyrosine [periplasm] ⇌ proton [cytosol] + L-tyrosine [cytosol]

539. Uridine diffusion extracellular to periplasm (URItex)
   Uridine [extracellular space] ⇌ Uridine [periplasm]

540. Uridine Transport in via Proton Symport Reversible, periplasmatic (URIt2rpp)
   proton [periplasm] + Uridine [periplasm] ⇌ proton [cytosol] + Uridine [cytosol]

541. L-valine diffusion extracellular to periplasm (VAL_Ltex)
   L-valine [extracellular space] ⇌ L-valine [periplasm]

542. L-valine reversible transport via proton symport, periplasmatic (VALt2rpp)
   proton [periplasm] + L-valine [periplasm] ⇌ proton [cytosol] + L-valine [cytosol]